Other glycan degradation - Helobdella robusta
KEGG pathway hro00511
Organism: Helobdella robusta (Eukaryotes > Animals > other Protostomes > Annelids)
Genes are placed on KEGG's reference pathway by orthology. The organism may not use every step.
Class: Metabolism > Glycan biosynthesis and metabolism

[Genes]
HELRODRAFT_190268: hypothetical protein [K12309; EC 3.2.1.23]
HELRODRAFT_139996: hypothetical protein [K12373; EC 3.2.1.52]
HELRODRAFT_182385: hypothetical protein [K12373; EC 3.2.1.52]
HELRODRAFT_192733: hypothetical protein [K12373; EC 3.2.1.52]
HELRODRAFT_193429: hypothetical protein [K12373; EC 3.2.1.52]
HELRODRAFT_121272: hypothetical protein [K14459; EC 3.2.1.52]
HELRODRAFT_187930: hypothetical protein [K12311; EC 3.2.1.24]
HELRODRAFT_62270: hypothetical protein [K12311; EC 3.2.1.24]
HELRODRAFT_64903: hypothetical protein [K01192; EC 3.2.1.25]
HELRODRAFT_84071: hypothetical protein [K01227; EC 3.2.1.96]
HELRODRAFT_172980: hypothetical protein [K01206; EC 3.2.1.51]
HELRODRAFT_79486: hypothetical protein [K01206; EC 3.2.1.51]
HELRODRAFT_79628: hypothetical protein [K01206; EC 3.2.1.51]
HELRODRAFT_79707: hypothetical protein [K01206; EC 3.2.1.51]
HELRODRAFT_155397: hypothetical protein [K01444; EC 3.5.1.26]
HELRODRAFT_79843: hypothetical protein [K01444; EC 3.5.1.26]
HELRODRAFT_177051: hypothetical protein [K17108; EC 3.2.1.45]
